A KEGG organism pathway
Organism: Mesomycoplasma moatsii (Prokaryotes > Bacteria > Mycoplasmatota > Mesomycoplasma)
Genes are placed on KEGG's reference pathway by orthology. The organism may not use every step.
Only part of this genome's gene assignments is listed here.

Reaction sequence 1 (genes listed for only part of it)
1) L-Methionine => S-Adenosyl-L-methionine. Orthophosphate + Diphosphate + S-Adenosyl-L-methionine <=> ATP + L-Methionine + H2O (R00177, EC 2.5.1.6). Catalysed by S-adenosylmethionine synthetase: metK (V5E84_00655).
2) S-Adenosyl-L-methionine => S-Adenosyl-L-homocysteine. S-Adenosyl-L-methionine + DNA cytosine <=> S-Adenosyl-L-homocysteine + 5-Methylcytosine in DNA (R04858, EC 2.1.1.37). Catalysed by DNA (cytosine-5)-methyltransferase 1: dcm (V5E84_00355).
3) S-Adenosyl-L-homocysteine => L-Homocysteine. Reaction R00192.
4) L-Serine + L-Homocysteine => L-Cystathionine. Reaction R01290.

Further reactions
Mercaptopyruvate => 3-Mercaptolactate. 3-Mercaptolactate + NAD+ <=> Mercaptopyruvate + NADH + H+ (R03104, EC 1.1.1.27). Catalysed by L-lactate dehydrogenase: V5E84_02225.

The pathway described above: Cysteine and methionine metabolism - Mesomycoplasma moatsii
KEGG pathway mmoa00270
Class: Metabolism > Amino acid metabolism

Cysteine and methionine are sulfur-containing amino acids. Cysteine is synthesized from serine through different pathways in different organism groups. In bacteria and plants, cysteine is converted from serine (via acetylserine) by transfer of hydrogen sulfide. In animals, methionine-derived homocysteine is used as sulfur source and its condensation product with serine (cystathionine) is converted to cysteine. Cysteine is metabolized to pyruvate in multiple routes. Methionine is an essential amino acid, which animals cannot synthesize. In bacteria and plants, methionine is synthesized from aspartate. S-Adenosylmethionine (SAM), synthesized from methionine and ATP, is a methyl group donor in many important transfer reactions including DNA methylation for regulation of gene expression. SAM may also be used to regenerate methionine in the methionine salvage pathway.
